Organism: Halococcus saccharolyticus DSM 5350. Proteins placed by automatic annotation (unreviewed entries).

Sub-pathway: XMP from IMP
Step 1 of 1: IMP dehydrogenase (EC 1.1.1.205). Genes: guaB (C449_08564, M0MG63)
  IMP + NAD(+) + H2O = XMP + NADH + H(+) [RHEA:11708]

Pathway: XMP biosynthesis via de novo pathway (purine metabolism) in Halococcus saccharolyticus DSM 5350.
